Ergothioneine biosynthesis in Actinocrispum wychmicini

Class: Amino-acid biosynthesis. Proteins placed by automatic annotation (unreviewed entries).

Member: glutamate--cysteine ligase (EC 6.3.2.2). Genes: egtA (EV192_11023, A0A4R2J570)
  L-cysteine + L-glutamate + ATP = gamma-L-glutamyl-L-cysteine + ADP + phosphate + H(+) [RHEA:13285]
Member: L-histidine N(alpha)-methyltransferase (EC 2.1.1.44). Genes: egtD (EV192_11026, A0A4R2J614)
  L-histidine + 3 S-adenosyl-L-methionine = hercynine + 3 S-adenosyl-L-homocysteine + 3 H(+) [RHEA:38471]
Member: gamma-glutamyl hercynylcysteine S-oxide synthase (EC 1.14.99.50). Genes: egtB (EV192_11024, A0A4R2JGV2)
  gamma-L-glutamyl-L-cysteine + hercynine + O2 = gamma-L-glutamyl-hercynylcysteine S-oxide + H2O [RHEA:42672]
Member: gamma-glutamyl hercynylcysteine S-oxide hydrolase (EC 3.5.1.118). Genes: egtC (EV192_11025, A0A4R2J9T4)
  gamma-L-glutamyl-hercynylcysteine S-oxide + H2O = S-(hercyn-2-yl)-L-cysteine S-oxide + L-glutamate [RHEA:42684]
